Pathway: RNA degradation - Mycobacterium mantenii
KEGG pathway mman03018
Organism: Mycobacterium mantenii (Prokaryotes > Bacteria > Actinomycetota > Mycobacterium)
Genes are placed on KEGG's reference pathway by orthology. The organism may not use every step.
Class: Genetic Information Processing > Folding, sorting and degradation

[Genes]
  rne (MMAN_23780): ribonuclease E [K08300; EC 3.1.26.12]
  eno_1 (MMAN_53820): enolase [K01689; EC 4.2.1.11]
  eno_2 (MMAN_57410): enolase [K01689; EC 4.2.1.11]
  pnp (MMAN_02920): polyribonucleotide nucleotidyltransferase [K00962; EC 2.7.7.8]
  deaD (MMAN_27010): ATP-dependent RNA helicase DeaD [K05592; EC 5.6.2.7]
  rho (MMAN_25940): transcription termination factor Rho [K03628]
  rnj (MMAN_03290): ribonuclease J [K12574; EC 3.1.-.-]
  dnaK (MMAN_35270): chaperone protein DnaK [K04043]
  groL1 (MMAN_30670): 60 kDa chaperonin 1 [K04077; EC 5.6.1.7]
  groL (MMAN_34260): 60 kDa chaperonin [K04077; EC 5.6.1.7]
  ppk (MMAN_01290): polyphosphate kinase [K00937; EC 2.7.4.1]
  ppk2 (MMAN_28580): polyphosphate kinase [K22468; EC 2.7.4.34]
  pcnA (MMAN_39720): CCA tRNA nucleotidyltransferase [K00974; EC 2.7.7.72, 3.1.3.-, 3.1.4.-]
